Organism: Homo sapiens

Components:
1. CIMAP1A (Ciliary microtubule associated protein 1A, UniProt Q96PU9)
2. DONSON (Protein downstream neighbor of Son, UniProt Q9NYP3)
3. ANKRD50 (Ankyrin repeat domain-containing protein 50, UniProt Q9ULJ7)

hu.MAP: huMAP3_01021.1
Evidence: machine learning method evidence used in automatic assertion (ECO:0008004)

Complex: Predicted complex ANKRD50-CIMAP1A-DONSON
Complex Portal accession: CPX-16205